A KEGG organism pathway
Organism: Apodemus sylvaticus (European woodmouse) (Eukaryotes > Animals > Mammals > Rodents)
Derived from the reference map by orthology, which does not show that the pathway is active here.

[Genes]
Eef1a2 (127684735): (RefSeq) elongation factor 1-alpha 2 [K03231]
Eef1a1 (127688782): (RefSeq) elongation factor 1-alpha 1 [K03231]
Nmd3 (127683263): 60S ribosomal export protein NMD3 [K07562]
Ran (127672864): (RefSeq) GTP-binding nuclear protein Ran [K07936]
127677759: GTP-binding nuclear protein Ran-like [K07936]
127680641: GTP-binding nuclear protein Ran-like [K07936]
127683261: GTP-binding nuclear protein Ran, testis-specific isoform [K07936]
Tpr (127697426): nucleoprotein TPR [K09291]
Ube2i (127693666): ubiquitin-conjugating enzyme E2 I [K10577]
127669190: small ubiquitin-related modifier [K12160]
Sumo3 (127670161): small ubiquitin-related modifier [K12160]
127692505: small ubiquitin-related modifier [K12160]
Sumo1 (127692516): small ubiquitin-related modifier [K12160]
Sumo2 (127694602): small ubiquitin-related modifier [K12160]
127670202: E3 SUMO-protein ligase RanBP2 [K12172; EC 2.3.2.-]
Ddx39b (127669924): ATP-dependent RNA helicase UAP56/SUB2 [K12812; EC 5.6.2.7]
Acin1 (127691553): apoptotic chromatin condensation inducer in the nucleus [K12875]
Rbm8a (127682936): RNA-binding protein 8A [K12876]
Magoh (127681042): protein mago nashi [K12877]
Thoc1 (127664217): THO complex subunit 1 [K12878]
Thoc2 (127674382): THO complex subunit 2 [K12879]
127695889: THO complex subunit 2 [K12879]
Thoc3 (127664814): THO complex subunit 3 [K12880]
127691988: THO complex subunit 4-like [K12881]
Ncbp1 (127680760): nuclear cap-binding protein subunit 1 [K12882]
Ncbp2 (127666247): nuclear cap-binding protein subunit 2 [K12883]
Eif4a3 (127694318): ATP-dependent RNA helicase [K13025; EC 5.6.2.7]
Pnn (127687304): pinin [K13114]
Snupn (127689025): snurportin-1 [K13151]
Srrm1 (127681462): serine/arginine repetitive matrix protein 1 [K13171]
Thoc5 (127696827): THO complex subunit 5 [K13174]
Thoc6 (127694284): THO complex subunit 6 [K13175]
Thoc7 (127690871): THO complex subunit 7 [K13176]
Sec13 (127679059): protein transport protein SEC13 [K14004]
127674593: nuclear RNA export factor 2-like [K14284]
Nxt2 (127675330): NTF2-related export protein 1/2 [K14285]
Nxt1 (127686022): NTF2-related export protein 1/2 [K14285]
Xpot (127670472): exportin-T [K14288]
Xpo5 (127692119): (RefSeq) exportin-5 [K14289]
Xpo1 (127696838): (RefSeq) exportin-1 [K14290]
Phax (127663904): phosphorylated adapter RNA export protein [K14291]
Kpnb1 (127693445): (RefSeq) importin subunit beta-1 [K14293]
Pym1 (127670824): partner of Y14 and mago [K14294]
Nup50 (127667290): nuclear pore complex protein Nup50 [K14295]
127677567: nuclear pore complex protein Nup50 [K14295]
Nup153 (127664653): nuclear pore complex protein Nup153 [K14296]
Nup98 (127664258): (RefSeq) nuclear pore complex protein Nup98-Nup96 isoform X1 [K14297]
Rae1 (127686326): (RefSeq) mRNA export factor RAE1 [K14298]
Seh1l (127664016): nucleoporin SEH1 [K14299]
Nup133 (127671761): (RefSeq) nuclear pore complex protein Nup133 [K14300]
Nup107 (127670801): (RefSeq) nuclear pore complex protein Nup107 isoform X1 [K14301]
Nup37 (127670505): (RefSeq) nucleoporin Nup37 [K14302]
Nup160 (127685591): (RefSeq) nuclear pore complex protein Nup160 [K14303]
Nup85 (127693864): (RefSeq) nuclear pore complex protein Nup85 [K14304]
Nup43 (127674101): (RefSeq) nucleoporin Nup43 [K14305]
Nup62 (127669751): nuclear pore complex protein Nup62 [K14306]
Nup58 (127691449): nucleoporin p58/p45 [K14307]
Nup54 (127695913): nuclear pore complex protein Nup54 [K14308]
Nup93 (127671654): nuclear pore complex protein Nup93 [K14309]
Nup205 (127678470): (RefSeq) nuclear pore complex protein Nup205 isoform X1 [K14310]
Nup188 (127685178): nuclear pore complex protein Nup188 [K14311]
Nup155 (127666636): nuclear pore complex protein Nup155 [K14312]
Nup35 (127685524): nuclear pore complex protein Nup53 [K14313]
Nup210 (127678951): nuclear pore complex protein Nup210 [K14314]
Nup210l (127683074): nuclear pore complex protein Nup210 [K14314]
Ndc1 (127681036): nucleoporin NDC1 [K14315]
Pom121l2 (127665095): nuclear pore complex protein Nup121 [K14316]
Pom121c (127672410): nuclear pore complex protein Nup121 [K14316]
Nup214 (127685214): nuclear pore complex protein Nup214 [K14317]
Nup88 (127694896): nuclear pore complex protein Nup88 [K14318]
Rangap1 (127667541): Ran GTPase-activating protein 1 [K14319]
Aaas (127667520): aladin [K14320]
Nup42 (127678228): nucleoporin-like protein 2 [K14321]
Casc3 (127693776): protein CASC3 [K14323]
127674873: histone deacetylase complex subunit SAP18 [K14324]
Sap18 (127691468): (RefSeq) histone deacetylase complex subunit SAP18 [K14324]
Rnps1 (127695177): RNA-binding protein with serine-rich domain 1 [K14325]
Upf1 (127668341): regulator of nonsense transcripts 1 [K14326; EC 5.6.2.5, 5.6.2.3]
Upf2 (127665269): regulator of nonsense transcripts 2 [K14327]
Upf3a (127668627): regulator of nonsense transcripts 3 [K14328]
Upf3b (127674826): regulator of nonsense transcripts 3 [K14328]
Kpna5 (127670166): (RefSeq) importin subunit alpha-6 isoform X1 [K15042]
Kpna6 (127681345): (RefSeq) importin subunit alpha-7 isoform X1 [K15042]
Kpna7 (127672461): (RefSeq) importin subunit alpha-8 [K15043]
Kpna2 (127694116): (RefSeq) importin subunit alpha-1 [K15043]
Tnpo3 (127678419): transportin-3 [K15436]
Cse1l (127686274): (RefSeq) exportin-2 [K18423]
Xpo7 (127691320): exportin-7 [K18460]
Ddx19b (127671901): ATP-dependent RNA helicase DDX19/DBP5 [K18655; EC 5.6.2.7]
Ddx19a (127671902): ATP-dependent RNA helicase DDX19/DBP5 [K18655; EC 5.6.2.7]
127674535: nucleoporin GLE1 [K18723]
Gle1 (127685160): nucleoporin GLE1 [K18723]
Tnpo2 (127671499): transportin-2 [K18727]
Tnpo1 (127667051): transportin-1 [K18752]
Ipo4 (127691521): importin-4 [K20221]
Ipo5 (127691027): importin-5 [K20222]
Ipo7 (127698068): importin-7 [K20223]
Ipo9 (127697465): importin-9 [K20224]
Tmem33 (127695961): (RefSeq) transmembrane protein 33 isoform X1 [K20724]
Kpna4 (127683271): importin subunit alpha-4/3 [K23583]
Kpna3 (127691440): importin subunit alpha-4/3 [K23583]
Kpna1 (127665707): (RefSeq) importin subunit alpha-5 [K23940]
Ahctf1 (127697836): protein ELYS [K25129]
Ipo11 (127666566): importin-11 [K25201]
Xpo4 (127691471): exportin-4 [K25203]
Xpo6 (127696686): exportin-6 [K25204]

This pathway is Nucleocytoplasmic transport - Apodemus sylvaticus (European woodmouse).
KEGG pathway asyl03013
Class: Genetic Information Processing > Translation
